A KEGG organism pathway
Organism: Streptomyces rectiverticillatus (Prokaryotes > Bacteria > Actinomycetota > Streptomyces)
Genes are placed on KEGG's reference pathway by orthology. The organism may not use every step.

Reactions
* Chloroacetaldehyde => Chloroacetic acid. Chloroacetaldehyde + NAD+ + H2O <=> Chloroacetic acid + NADH + H+ (R05286, EC 1.2.1.3). Catalysed by aldehyde dehydrogenase (NAD+): FGW37_06985, FGW37_09895, FGW37_18260, FGW37_20510, FGW37_32815.
* trans-3-Chloro-2-propene-1-ol => trans-3-Chloroallyl aldehyde. trans-3-Chloro-2-propene-1-ol + NAD+ <=> trans-3-Chloroallyl aldehyde + NADH + H+ (R05233, EC 1.1.1.1). Catalysed by S-(hydroxymethyl)glutathione dehydrogenase / alcohol dehydrogenase: FGW37_06980, FGW37_09760; alcohol dehydrogenase, propanol-preferring: FGW37_31115.
* trans-3-Chloroallyl aldehyde => trans-3-Chloroacrylic acid. trans-3-Chloroallyl aldehyde + H2O <=> trans-3-Chloroacrylic acid + 2 H+ (R05237, EC 1.2.1.3). Catalysed by aldehyde dehydrogenase (NAD+): FGW37_06985, FGW37_09895, FGW37_18260, FGW37_20510, FGW37_32815.
* cis-3-Chloro-2-propene-1-ol => cis-3-Chloroallyl aldehyde. cis-3-Chloro-2-propene-1-ol + NAD+ <=> cis-3-Chloroallyl aldehyde + NADH + H+ (R05234, EC 1.1.1.1). Catalysed by S-(hydroxymethyl)glutathione dehydrogenase / alcohol dehydrogenase: FGW37_06980, FGW37_09760; alcohol dehydrogenase, propanol-preferring: FGW37_31115.
* cis-3-Chloroallyl aldehyde => cis-3-Chloroacrylic acid. cis-3-Chloroallyl aldehyde + H2O <=> cis-3-Chloroacrylic acid + 2 H+ (R05238, EC 1.2.1.3). Catalysed by aldehyde dehydrogenase (NAD+): FGW37_06985, FGW37_09895, FGW37_18260, FGW37_20510, FGW37_32815.

Name of this pathway: Chloroalkane and chloroalkene degradation - Streptomyces rectiverticillatus
KEGG pathway srk00625
Class: Metabolism > Xenobiotics biodegradation and metabolism
